IMP biosynthesis via de novo pathway in Chryseobacterium salivictor

Class: Purine metabolism. Proteins placed by automatic annotation (unreviewed entries).

Sub-pathway: IMP from 5-formamido-1-(5-phospho-D-ribosyl)imidazole-4-carboxamide
Step 1 of 1: IMP cyclohydrolase (EC 3.5.4.10); phosphoribosylaminoimidazolecarboxamide formyltransferase (EC 2.1.2.3). Genes: purH (NBC122_01852, A0A4P6ZGM4)
  IMP + H2O = 5-formamido-1-(5-phospho-D-ribosyl)imidazole-4-carboxamide [RHEA:18445]
  (6R)-10-formyltetrahydrofolate + 5-amino-1-(5-phospho-beta-D-ribosyl)imidazole-4-carboxamide = 5-formamido-1-(5-phospho-D-ribosyl)imidazole-4-carboxamide + (6S)-5,6,7,8-tetrahydrofolate [RHEA:22192]

Sub-pathway: N(1)-(5-phospho-D-ribosyl)glycinamide from 5-phospho-alpha-D-ribose 1-diphosphate
Step 1 of 2: amidophosphoribosyltransferase (EC 2.4.2.14). Genes: purF_2 (NBC122_02669, A0A4P6ZI69)
  5-phospho-beta-D-ribosylamine + L-glutamate + diphosphate = 5-phospho-alpha-D-ribose 1-diphosphate + L-glutamine + H2O [RHEA:14905]
Step 2 of 2: phosphoribosylamine--glycine ligase (EC 6.3.4.13). Genes: purD (NBC122_01853, A0A4P6ZGE8)
  5-phospho-beta-D-ribosylamine + glycine + ATP = N(1)-(5-phospho-beta-D-ribosyl)glycinamide + ADP + phosphate + H(+) [RHEA:17453]

Sub-pathway: N(2)-formyl-N(1)-(5-phospho-D-ribosyl)glycinamide from N(1)-(5-phospho-D-ribosyl)glycinamide (10-formyl THF route)
Step 1 of 1: phosphoribosylglycinamide formyltransferase 1 (EC 2.1.2.2). Genes: purN (NBC122_01851, A0A4P6ZG45)
  N(1)-(5-phospho-beta-D-ribosyl)glycinamide + (6R)-10-formyltetrahydrofolate = N(2)-formyl-N(1)-(5-phospho-beta-D-ribosyl)glycinamide + (6S)-5,6,7,8-tetrahydrofolate + H(+) [RHEA:15053]

Sub-pathway: 5-amino-1-(5-phospho-D-ribosyl)imidazole from N(2)-formyl-N(1)-(5-phospho-D-ribosyl)glycinamide
Step 2 of 2: phosphoribosylformylglycinamidine cyclo-ligase (EC 6.3.3.1). Genes: purM (NBC122_01850, A0A4P6ZGY9)
  2-formamido-N(1)-(5-O-phospho-beta-D-ribosyl)acetamidine + ATP = 5-amino-1-(5-phospho-beta-D-ribosyl)imidazole + ADP + phosphate + H(+) [RHEA:23032]

Sub-pathway: 5-amino-1-(5-phospho-D-ribosyl)imidazole-4-carboxylate from 5-amino-1-(5-phospho-D-ribosyl)imidazole (N5-CAIR route)
Step 1 of 2: 5-(carboxyamino)imidazole ribonucleotide synthase (EC 6.3.4.18). Genes: purK (NBC122_00220, A0A4P6ZCE5)
  5-amino-1-(5-phospho-beta-D-ribosyl)imidazole + hydrogencarbonate + ATP = 5-carboxyamino-1-(5-phospho-D-ribosyl)imidazole + ADP + phosphate + 2 H(+) [RHEA:19317]
Step 2 of 2: 5-(carboxyamino)imidazole ribonucleotide mutase (EC 5.4.99.18). Genes: purE (NBC122_00384, A0A4P6ZCL8)
  5-carboxyamino-1-(5-phospho-D-ribosyl)imidazole + H(+) = 5-amino-1-(5-phospho-D-ribosyl)imidazole-4-carboxylate [RHEA:13193]

Sub-pathway: 5-amino-1-(5-phospho-D-ribosyl)imidazole-4-carboxamide from 5-amino-1-(5-phospho-D-ribosyl)imidazole-4-carboxylate
Step 1 of 2: phosphoribosylaminoimidazolesuccinocarboxamide synthase (EC 6.3.2.6). Genes: purC (NBC122_02670, A0A4P6ZIN3)
  5-amino-1-(5-phospho-D-ribosyl)imidazole-4-carboxylate + L-aspartate + ATP = (2S)-2-[5-amino-1-(5-phospho-beta-D-ribosyl)imidazole-4-carboxamido]succinate + ADP + phosphate + 2 H(+) [RHEA:22628]
Step 2 of 2: adenylosuccinate lyase (EC 4.3.2.2). Genes: purB (NBC122_02674, A0A4P6ZI14)
  (2S)-2-[5-amino-1-(5-phospho-beta-D-ribosyl)imidazole-4-carboxamido]succinate = 5-amino-1-(5-phospho-beta-D-ribosyl)imidazole-4-carboxamide + fumarate [RHEA:23920]
  N(6)-(1,2-dicarboxyethyl)-AMP = fumarate + AMP [RHEA:16853]
